Pathway: Cationic antimicrobial peptide (CAMP) resistance - Leptotrichia hofstadii
KEGG pathway lhf01503
Organism: Leptotrichia hofstadii (Prokaryotes > Bacteria > Fusobacteriota > Leptotrichia)
The steps and any description are KEGG's general ones. This genome's genes are matched to them by orthology.
Only part of this genome's gene assignments is listed here.
Class: Human Diseases > Drug resistance: antimicrobial

Interactions and regulation (reference wiring, genes placed by orthology):
Key: -> activation, -| inhibition, => induced expression, =| repressed expression, --- binding, -+- dissociation, ..> indirect effect, -/- lost interaction, ... state change.
JCM16775_1387 [lpxA] -> KDO2-lipid A

Genes:
JCM16775_1387: UDP-N-acetylglucosamine acyltransferase [K00677; EC 2.3.1.129]
JCM16775_0181: N-acetylmuramoyl-L-alanineamidase [K01448; EC 3.5.1.28]
JCM16775_0420: cell wall hydrolase\/autolysin [K01448; EC 3.5.1.28]
JCM16775_2337: cell wall hydrolase\/autolysin [K01448; EC 3.5.1.28]
JCM16775_0092: serine protease [K04771; EC 3.4.21.107]
JCM16775_1135: 2-alkenal reductase [K04771; EC 3.4.21.107]
